# Sphingolipid metabolism - Streptomyces gobiensis
KEGG pathway sgob00600
Organism: Streptomyces gobiensis (Prokaryotes > Bacteria > Actinomycetota > Streptomyces)
The steps and any description are KEGG's general ones. This genome's genes are matched to them by orthology.
Class: Metabolism > Lipid metabolism

## Reactions
Palmitoyl-CoA => 3-Dehydrosphinganine. Palmitoyl-CoA + L-Serine <=> 3-Dehydrosphinganine + CoA + CO2 (R01281, EC 2.3.1.50). Catalysed by serine palmitoyltransferase: test1122_07140.
3-Dehydrosphinganine => Oxidized ceramide. 3-Dehydrosphinganine + Acyl-CoA <=> Oxidized ceramide + CoA (R13552, EC 2.3.1.-). Catalysed by bacterial ceramide synthase: test1122_07145.
Oxidized ceramide <=> Dihydroceramide (R13564, EC 1.-.-.-). Catalysed by ceramide reductase: test1122_07150.
Gangliotriaosylceramide-II3 sulfate => Lactosylceramide sulfate. Gangliotriaosylceramide-II3 sulfate + H2O <=> Lactosylceramide sulfate + N-Acetyl-D-galactosamine (R12963, EC 3.2.1.52). Catalysed by hexosaminidase: test1122_08095, test1122_17045.
Globoside => alpha-D-Galactosyl-(1->4)-beta-D-galactosyl-(1->4)-beta-D-glucosyl-(1<->1)-ceramide. alpha-D-Galactosyl-(1->4)-beta-D-galactosyl-(1->4)-beta-D-glucosyl-(1<->1)-ceramide + N-Acetyl-D-galactosamine <=> Globoside + H2O (R04184, EC 3.2.1.52). Catalysed by hexosaminidase: test1122_08095, test1122_17045.
N-Acetyl-D-galactosaminyl-(N-acetylneuraminyl)-D-galactosyl-D-glucosylceramide => GM3. N-Acetyl-D-galactosaminyl-(N-acetylneuraminyl)-D-galactosyl-D-glucosylceramide + H2O <=> GM3 + N-Acetyl-D-galactosamine (R04586, EC 3.2.1.52). Catalysed by hexosaminidase: test1122_08095, test1122_17045.
GA2 => Lactosylceramide. GA2 + H2O <=> Lactosylceramide + N-Acetyl-D-galactosamine (R03492, EC 3.2.1.52). Catalysed by hexosaminidase: test1122_08095, test1122_17045.
